RNA processing > RNA modification > tRNA methylation > TRM11-TRM112 tRNA guanosine-methyltransferase complex
Erigeron canadensis, MapMan bin assignment (PLAZA 5.0)

Identifier: 16.5.7.5
Parent bin: RNA processing > RNA modification > tRNA methylation
Child terms with annotated genes: RNA processing > RNA modification > tRNA methylation > TRM11-TRM112 tRNA guanosine-methyltransferase complex > component TRM11 (1); RNA processing > RNA modification > tRNA methylation > TRM11-TRM112 tRNA guanosine-methyltransferase complex > component TRM112 (1)

RNA processing > RNA modification > tRNA methylation > TRM11-TRM112 tRNA guanosine-methyltransferase complex > component TRM11 (1):
ECA240G2004

RNA processing > RNA modification > tRNA methylation > TRM11-TRM112 tRNA guanosine-methyltransferase complex > component TRM112 (1):
ECA238G4620
